A KEGG organism pathway
Organism: Paramisgurnus dabryanus (large-scale loach) (Eukaryotes > Animals > Fishes > Cypriniformes)
Genes are placed on KEGG's reference pathway by orthology. The organism may not use every step.

## Reaction sequence 1
(1) Lactosylceramide => GM3. CMP-N-acetylneuraminate + Lactosylceramide <=> CMP + GM3 (R05937, EC 2.4.3.9). Catalysed by lactosylceramide alpha-2,3-sialyltransferase (sialyltransferase 9): st3gal5 (135757492).
(2) GM3 => GD3. CMP-N-acetylneuraminate + GM3 <=> CMP + GD3 (R05940, EC 2.4.3.8). Catalysed by alpha-N-acetylneuraminate alpha-2,8-sialyltransferase (sialyltransferase 8A): st8sia1 (135760618).
(3) GD3 => GT3. CMP-N-acetylneuraminate + GD3 <=> CMP + GT3 (R05947, EC 2.4.3.8). Catalysed by alpha-N-acetyl-neuraminate alpha-2,8-sialyltransferase (sialyltransferase 8E): st8sia5 (135721463); alpha-N-acetylneuraminate alpha-2,8-sialyltransferase (sialyltransferase 8A): st8sia1.

## Further reactions
Lactosylceramide => GA2. UDP-N-acetyl-D-galactosamine + Lactosylceramide <=> UDP + GA2 (R05938, EC 2.4.1.92). Catalysed by (N-Acetylneuraminyl)-galactosylglucosylceramide N-acetylgalactosaminyltransferase: b4galnt1b (135757933), b4galnt1a (135775431).
GA2 => Asialo-GM1. UDP-D-galactose + GA2 <=> UDP + Asialo-GM1 (R05956, EC 2.4.1.62). Catalysed by ganglioside galactosyltransferase: b3galt4 (135753288).
Asialo-GM1 => GM1b. CMP-N-acetylneuraminate + Asialo-GM1 <=> CMP + GM1b (R05957, EC 2.4.3.2). Catalysed by beta-galactoside alpha-2,3-sialyltransferase (sialyltransferase 4B): st3gal2 (135769567).
GM1b => GD1c. CMP-N-acetylneuraminate + GM1b <=> CMP + GD1c (R05958). Catalysed by alpha-N-acetyl-neuraminate alpha-2,8-sialyltransferase (sialyltransferase 8E): st8sia5.
GM1b => GD1a. CMP-N-acetylneuraminate + GM1b <=> CMP + GD1a (R05959, EC 2.4.3.7). Catalysed by N-acetylgalactosaminide alpha-2,6-sialyltransferase (sialyltransferase 7C): st6galnac3 (135750711); N-acetylgalactosaminide alpha-2,6-sialyltransferase (sialyltransferase 7D): st6galnac4 (135721494); N-acetylgalactosaminide alpha-2,6-sialyltransferase (sialyltransferase 7E): st6galnac5b (135729205), st6galnac5a (135750692); N-acetylgalactosaminide alpha-2,6-sialyltransferase (sialyltransferase 7F): st6galnac6 (135721496).
GM3 => GM2. UDP-N-acetyl-D-galactosamine + GM3 <=> UDP + GM2 (R05939, EC 2.4.1.92). Catalysed by (N-Acetylneuraminyl)-galactosylglucosylceramide N-acetylgalactosaminyltransferase: b4galnt1b, b4galnt1a.
GM2 => GM1. UDP-D-galactose + GM2 <=> UDP + GM1 (R05941, EC 2.4.1.62). Catalysed by ganglioside galactosyltransferase: b3galt4.
GM1 => GD1a. CMP-N-acetylneuraminate + GM1 <=> CMP + GD1a (R05942, EC 2.4.3.2). Catalysed by beta-galactoside alpha-2,3-sialyltransferase (sialyltransferase 4B): st3gal2.
GD1a => GT1a. CMP-N-acetylneuraminate + GD1a <=> CMP + GT1a (R05943, EC 2.4.3.-). Catalysed by alpha-N-acetyl-neuraminate alpha-2,8-sialyltransferase (sialyltransferase 8E): st8sia5.
GD1a => GT1aalpha. CMP-N-acetylneuraminate + GD1a <=> CMP + GT1aalpha (R05945). Catalysed by N-acetylgalactosaminide alpha-2,6-sialyltransferase (sialyltransferase 7F): st6galnac6.
GM1 => GM2. GM1 + H2O <=> GM2 + D-Galactose (R06010, EC 3.2.1.23). Catalysed by beta-galactosidase: glb1 (135785719).
GM2 => GM3. GM2 + H2O <=> GM3 + N-Acetyl-D-galactosamine (R06004, EC 3.2.1.52). Catalysed by hexosaminidase: hexb (135748575), hexa (135781590).
GD3 => GD2. UDP-N-acetyl-D-galactosamine + GD3 <=> UDP + GD2 (R05946, EC 2.4.1.92). Catalysed by (N-Acetylneuraminyl)-galactosylglucosylceramide N-acetylgalactosaminyltransferase: b4galnt1b, b4galnt1a.
GD2 => GD1b. UDP-D-galactose + GD2 <=> UDP + GD1b (R05948, EC 2.4.1.62). Catalysed by ganglioside galactosyltransferase: b3galt4.
GD1b => GT1b. CMP-N-acetylneuraminate + GD1b <=> CMP + GT1b (R05949, EC 2.4.3.2). Catalysed by beta-galactoside alpha-2,3-sialyltransferase (sialyltransferase 4B): st3gal2.
GT1b => GQ1b. CMP-N-acetylneuraminate + GT1b <=> CMP + GQ1b (R05950, EC 2.4.99.-). Catalysed by alpha-N-acetyl-neuraminate alpha-2,8-sialyltransferase (sialyltransferase 8E): st8sia5.
GT1b => GQ1balpha. CMP-N-acetylneuraminate + GT1b <=> CMP + GQ1balpha (R05951). Catalysed by N-acetylgalactosaminide alpha-2,6-sialyltransferase (sialyltransferase 7F): st6galnac6.
GT3 => GT2. UDP-N-acetyl-D-galactosamine + GT3 <=> UDP + GT2 (R05952, EC 2.4.1.92). Catalysed by (N-Acetylneuraminyl)-galactosylglucosylceramide N-acetylgalactosaminyltransferase: b4galnt1b, b4galnt1a.
GT2 => GT1c. UDP-D-galactose + GT2 <=> UDP + GT1c (R05953, EC 2.4.1.62). Catalysed by ganglioside galactosyltransferase: b3galt4.

## Other genes on the map
slc33a1 (135773424): MFS transporter, PAT family, solute carrier family 33 (acetyl-CoA transportor), member 1 [K03372; EC 2.3.1.-]

This pathway is Glycosphingolipid biosynthesis - ganglio series - Paramisgurnus dabryanus (large-scale loach).
KEGG pathway pdab00604
Class: Metabolism > Glycan biosynthesis and metabolism

## Modules complete in this genome
Glycosphingolipid biosynthesis, ganglio series, LacCer => GT3 (M00069)
